A KEGG organism pathway
Organism: Jeongeupia wiesaeckerbachi (Prokaryotes > Bacteria > Betaproteobacteria > Jeongeupia)
Projected from a reference pathway through KEGG orthologs, so not all of it need apply to this organism.
Only part of this genome's gene assignments is listed here.

## Reaction sequence 1
1. L-Serine <=> O-Acetyl-L-serine. L-Serine + Acetyl-CoA <=> O-Acetyl-L-serine + CoA (R00586, EC 2.3.1.30). Catalysed by serine O-acetyltransferase: R0382_003194.
2. O-Acetyl-L-serine + Hydrogen sulfide => L-Cysteine. O-Acetyl-L-serine + Hydrogen sulfide <=> L-Cysteine + Acetate (R00897, EC 2.5.1.47). Catalysed by cysteine synthase: cysK (R0382_001045).

## Reaction sequence 2 (genes listed for only part of it)
1. L-Methionine => S-Adenosyl-L-methionine. Orthophosphate + Diphosphate + S-Adenosyl-L-methionine <=> ATP + L-Methionine + H2O (R00177, EC 2.5.1.6). Catalysed by S-adenosylmethionine synthetase: metK (R0382_001435).
2. S-Adenosyl-L-methionine => S-Adenosyl-L-homocysteine. Reaction R04858.
3. S-Adenosyl-L-homocysteine => L-Homocysteine. S-Adenosyl-L-homocysteine + H2O <=> Adenosine + L-Homocysteine (R00192, EC 3.13.2.1). Catalysed by adenosylhomocysteinase: ahcY (R0382_001421).
4. L-Serine + L-Homocysteine => L-Cystathionine. Reaction R01290.

## Further reactions
- S-Adenosyl-L-methionine => S-Adenosylmethioninamine. S-Adenosyl-L-methionine + H+ <=> S-Adenosylmethioninamine + CO2 (R00178, EC 4.1.1.50). Catalysed by S-adenosylmethionine decarboxylase: speD (R0382_001432).
- 4-Phospho-L-aspartate => L-Aspartate 4-semialdehyde. L-Aspartate 4-semialdehyde + Orthophosphate + NADP+ <=> 4-Phospho-L-aspartate + NADPH + H+ (R02291, EC 1.2.1.11). Catalysed by aspartate-semialdehyde dehydrogenase: asd (R0382_000711).
- L-Homocysteine => L-Methionine. 5-Methyltetrahydrofolate + L-Homocysteine <=> Tetrahydrofolate + L-Methionine (R00946, EC 2.1.1.13). Catalysed by 5-methyltetrahydrofolate--homocysteine methyltransferase: metH (R0382_000924).
- L-Homocysteine => L-Methionine. 5-Methyltetrahydropteroyltri-L-glutamate + L-Homocysteine <=> Tetrahydropteroyltri-L-glutamate + L-Methionine (R04405, EC 2.1.1.14). Catalysed by 5-methyltetrahydropteroyltriglutamate--homocysteine methyltransferase: metE (R0382_001737).
- (S)-2-Aminobutanoate => gamma-L-Glutamyl-L-2-aminobutyrate. ATP + L-Glutamate + (S)-2-Aminobutanoate <=> ADP + Orthophosphate + gamma-L-Glutamyl-L-2-aminobutyrate (R10993, EC 6.3.2.2). Catalysed by glutamate---cysteine ligase: gshA (R0382_001446).
- 3-Sulfino-L-alanine <=> L-Alanine + Sulfur dioxide (R00863, EC 4.1.1.12). Catalysed by aspartate 4-decarboxylase: R0382_000657.
- O-Phospho-L-serine <=> 3-Phosphonooxypyruvate. O-Phospho-L-serine + 2-Oxoglutarate <=> 3-Phosphonooxypyruvate + L-Glutamate (R04173, EC 2.6.1.52). Catalysed by phosphoserine aminotransferase: serC (R0382_002566).
- O-Phospho-L-serine => L-Cysteine. O-Phospho-L-serine + Hydrogen sulfide <=> L-Cysteine + Orthophosphate (R07274, EC 2.5.1.47). Catalysed by cysteine synthase: cysK.
- O-Acetyl-L-serine => S-Sulfo-L-cysteine. O-Acetyl-L-serine + Thiosulfate <=> S-Sulfo-L-cysteine + Acetate (R03132, EC 2.5.1.144). Catalysed by S-sulfo-L-cysteine synthase (O-acetyl-L-serine-dependent): cysM (R0382_003018).

The pathway described above: Cysteine and methionine metabolism - Jeongeupia wiesaeckerbachi
KEGG pathway jwk00270
Class: Metabolism > Amino acid metabolism

## Modules complete in this genome
- Cysteine biosynthesis, serine => cysteine (M00021)
